CDP-diacylglycerol biosynthesis in Klebsiella indica

Class: Phospholipid metabolism. Proteins placed by automatic annotation (unreviewed entries).

Sub-pathway: CDP-diacylglycerol from sn-glycerol 3-phosphate
Step 1 of 3: glycerol-3-phosphate 1-O-acyltransferase (EC 2.3.1.15). Genes: plsB (FE839_11020, A0A5R9LHV4)
  sn-glycerol 3-phosphate + an acyl-CoA = a 1-acyl-sn-glycero-3-phosphate + CoA [RHEA:15325]
Step 2 of 3: 1-acylglycerol-3-phosphate O-acyltransferase (EC 2.3.1.51). Genes: plsC (FE839_19980, A0A5R9LCY5)
  a 1-acyl-sn-glycero-3-phosphate + an acyl-CoA = a 1,2-diacyl-sn-glycero-3-phosphate + CoA [RHEA:19709]
Step 3 of 3: phosphatidate cytidylyltransferase (EC 2.7.7.41). Genes: cdsA (FE839_17360, A0A5R9LF92)
  a 1,2-diacyl-sn-glycero-3-phosphate + CTP + H(+) = a CDP-1,2-diacyl-sn-glycerol + diphosphate [RHEA:16229]
